A KEGG organism pathway
Organism: Coprococcus eutactus (Prokaryotes > Bacteria > Clostridia > Coprococcus)
Derived from the reference map by orthology, which does not show that the pathway is active here.

Genes
- htpG (LK421_12600): molecular chaperone HtpG [K04079]
- LK421_09890: Hsp20/alpha crystallin family protein [K13993]

This pathway is Protein processing in endoplasmic reticulum - Coprococcus eutactus.
KEGG pathway cev04141
Class: Genetic Information Processing > Folding, sorting and degradation
